# Chromatin organisation > nucleosome remodeling > other chromatin remodeling activities > Rad5/16-like group > chromatin remodeling factor (Rad5-like)

Organism: Spirodela polyrhiza
Source: MapMan bin assignment (MapMan store resource 545)

Genes assigned to this bin (1):
- spipo1g0117100

Identifier: 12.4.8.3.2
Parent bin: Chromatin organisation > nucleosome remodeling > other chromatin remodeling activities > Rad5/16-like group
